Regulon: OPUNC12G10470 targets
Species: Oryza punctata
Database: PlantRegMap
Method: promoter scan with the factor's binding motif, no further support

Genes with the motif in their promoter (345):
EPlOPUG00000000022 EPlOPUG00000000023 EPlOPUG00000000186 EPlOPUG00000000219 EPlOPUG00000000370 EPlOPUG00000000386 EPlOPUG00000000583 EPlOPUG00000000891 EPlOPUG00000000892 EPlOPUG00000000923 EPlOPUG00000000931 EPlOPUG00000000969 EPlOPUG00000001029 EPlOPUG00000001108 EPlOPUG00000001109 EPlOPUG00000001111 EPlOPUG00000001117 EPlOPUG00000001187 EPlOPUG00000001208 EPlOPUG00000001265 EPlOPUG00000001336 EPlOPUG00000001370 EPlOPUG00000001391 EPlOPUG00000001392 EPlOPUG00000001424
EPlOPUG00000001515 EPlOPUG00000001722 EPlOPUG00000001779 EPlOPUG00000001780 EPlOPUG00000001781 EPlOPUG00000002063 EPlOPUG00000002207 EPlOPUG00000002271 EPlOPUG00000002292 EPlOPUG00000002422 EPlOPUG00000002423 EPlOPUG00000002461 EPlOPUG00000002462 EPlOPUG00000002463 EPlOPUG00000002600 EPlOPUG00000002644 EPlOPUG00000002646 EPlOPUG00000002719 EPlOPUG00000002842 EPlOPUG00000002844 EPlOPUG00000002873 EPlOPUG00000002879 EPlOPUG00000002888 EPlOPUG00000002975 EPlOPUG00000003110
EPlOPUG00000003117 EPlOPUG00000003118 EPlOPUG00000003173 EPlOPUG00000003179 EPlOPUG00000003180 EPlOPUG00000003209 EPlOPUG00000003251 EPlOPUG00000003270 EPlOPUG00000003289 EPlOPUG00000003291 EPlOPUG00000003311 EPlOPUG00000003443 EPlOPUG00000003450 EPlOPUG00000003670 EPlOPUG00000003888 EPlOPUG00000003889 EPlOPUG00000003894 EPlOPUG00000003895 EPlOPUG00000003941 EPlOPUG00000003987 EPlOPUG00000003988 EPlOPUG00000003991 EPlOPUG00000003998 EPlOPUG00000004001 EPlOPUG00000004002
EPlOPUG00000004006 EPlOPUG00000004015 EPlOPUG00000004029 EPlOPUG00000004129 EPlOPUG00000004241 EPlOPUG00000004246 EPlOPUG00000004342 EPlOPUG00000004365 EPlOPUG00000004367 EPlOPUG00000004369 EPlOPUG00000004402 EPlOPUG00000004521 EPlOPUG00000004762 EPlOPUG00000004763 EPlOPUG00000004789 EPlOPUG00000004843 EPlOPUG00000004844 EPlOPUG00000004890 EPlOPUG00000004932 EPlOPUG00000005030 EPlOPUG00000005110 EPlOPUG00000005111 EPlOPUG00000005155 EPlOPUG00000005184 EPlOPUG00000005201
OPUNC01G00920 OPUNC01G00970 OPUNC01G01310 OPUNC01G03410 OPUNC01G04180 OPUNC01G06670 OPUNC01G07110 OPUNC01G07270 OPUNC01G09000 OPUNC01G09680 OPUNC01G09710 OPUNC01G11950 OPUNC01G12800 OPUNC01G16530 OPUNC01G16550 OPUNC01G17510 OPUNC01G20900 OPUNC01G25750 OPUNC01G29140 OPUNC01G30900 OPUNC01G32520 OPUNC01G32870 OPUNC01G33910 OPUNC01G34640 OPUNC01G34960
OPUNC01G35600 OPUNC01G36250 OPUNC01G37290 OPUNC01G37750 OPUNC01G39970 OPUNC02G00640 OPUNC02G00980 OPUNC02G01630 OPUNC02G02710 OPUNC02G04580 OPUNC02G04990 OPUNC02G05010 OPUNC02G07690 OPUNC02G09980 OPUNC02G10390 OPUNC02G11090 OPUNC02G11670 OPUNC02G11930 OPUNC02G13400 OPUNC02G13420 OPUNC02G14480 OPUNC02G15260 OPUNC02G16120 OPUNC02G17340 OPUNC02G17350
OPUNC02G17480 OPUNC02G17640 OPUNC02G21260 OPUNC02G22930 OPUNC02G23690 OPUNC02G24380 OPUNC02G24680 OPUNC02G26670 OPUNC02G28810 OPUNC02G28820 OPUNC02G29380 OPUNC02G30760 OPUNC02G30890 OPUNC02G31230 OPUNC02G31350 OPUNC02G32050 OPUNC02G32600 OPUNC02G32900 OPUNC02G34390 OPUNC03G01580 OPUNC03G03190 OPUNC03G06770 OPUNC03G07020 OPUNC03G08360 OPUNC03G12130
OPUNC03G14970 OPUNC03G16910 OPUNC03G20080 OPUNC03G21380 OPUNC03G22370 OPUNC03G24030 OPUNC03G25000 OPUNC03G25370 OPUNC03G26450 OPUNC03G27370 OPUNC03G31070 OPUNC03G31080 OPUNC03G35210 OPUNC03G35960 OPUNC03G37030 OPUNC03G37290 OPUNC03G38970 OPUNC04G00630 OPUNC04G03700 OPUNC04G04290 OPUNC04G06120 OPUNC04G07700 OPUNC04G13190 OPUNC04G14360 OPUNC04G15140
OPUNC04G16080 OPUNC04G17960 OPUNC04G21970 OPUNC04G24540 OPUNC04G24710 OPUNC04G25830 OPUNC04G26000 OPUNC05G03420 OPUNC05G05050 OPUNC05G06920 OPUNC05G07110 OPUNC05G08540 OPUNC05G08730 OPUNC05G08910 OPUNC05G09630 OPUNC05G10840 OPUNC05G12230 OPUNC05G19370 OPUNC05G19830 OPUNC05G20460 OPUNC05G21530 OPUNC05G23640 OPUNC06G01560 OPUNC06G01620 OPUNC06G02130
OPUNC06G03090 OPUNC06G03310 OPUNC06G04090 OPUNC06G04520 OPUNC06G05280 OPUNC06G05290 OPUNC06G07810 OPUNC06G09230 OPUNC06G09360 OPUNC06G12100 OPUNC06G18040 OPUNC06G18570 OPUNC06G18630 OPUNC06G19160 OPUNC06G19850 OPUNC06G22400 OPUNC06G24630 OPUNC07G00130 OPUNC07G00290 OPUNC07G00970 OPUNC07G02590 OPUNC07G04040 OPUNC07G05050 OPUNC07G05180 OPUNC07G05200
OPUNC07G07860 OPUNC07G08030 OPUNC07G08050 OPUNC07G09300 OPUNC07G09890 OPUNC07G10010 OPUNC07G10240 OPUNC07G10250 OPUNC07G11550 OPUNC07G12240 OPUNC07G12280 OPUNC07G16490 OPUNC07G17080 OPUNC07G18390 OPUNC07G19490 OPUNC07G21970 OPUNC07G22270 OPUNC07G22400 OPUNC07G25600 OPUNC08G04540 OPUNC08G04610 OPUNC08G06900 OPUNC08G09370 OPUNC08G11990 OPUNC08G14840
OPUNC08G15200 OPUNC08G15480 OPUNC08G17070 OPUNC08G18610 OPUNC08G20800 OPUNC08G21690 OPUNC09G01110 OPUNC09G01460 OPUNC09G02450 OPUNC09G04130 OPUNC09G04240 OPUNC09G04780 OPUNC09G05130 OPUNC09G06460 OPUNC09G06560 OPUNC09G07410 OPUNC09G07420 OPUNC09G09010 OPUNC09G10800 OPUNC09G11380 OPUNC09G14640 OPUNC09G15760 OPUNC09G15910 OPUNC09G15950 OPUNC09G17360
OPUNC10G00170 OPUNC10G01690 OPUNC10G02250 OPUNC10G03090 OPUNC10G04070 OPUNC10G05050 OPUNC10G05690 OPUNC10G06120 OPUNC10G06900 OPUNC10G10550 OPUNC10G12220 OPUNC10G17950 OPUNC11G00020 OPUNC11G00270 OPUNC11G07600 OPUNC11G09080 OPUNC11G12640 OPUNC11G13510 OPUNC11G13520 OPUNC11G13730 OPUNC11G13740 OPUNC11G14200 OPUNC11G15440 OPUNC11G16730 OPUNC11G16810
OPUNC11G17180 OPUNC11G17280 OPUNC11G17880 OPUNC11G17970 OPUNC11G20000 OPUNC12G00280 OPUNC12G02890 OPUNC12G05310 OPUNC12G05890 OPUNC12G06840 OPUNC12G07760 OPUNC12G12530 OPUNC12G13640 OPUNC12G15480 OPUNC12G16700 OPUNC12G17140 OPUNC12G17470 OPUNC12G17920 OPUNC12G18450 RBCS
